A KEGG organism pathway
Organism: Streptomyces hawaiiensis (Prokaryotes > Bacteria > Actinomycetota > Streptomyces)
Derived from the reference map by orthology, which does not show that the pathway is active here.
Only part of this genome's gene assignments is listed here.

Reaction sequence 1 (genes listed for only part of it):
Step 1: L-Leucine <=> 4-Methyl-2-oxopentanoate. L-Leucine + 2-Oxoglutarate <=> 4-Methyl-2-oxopentanoate + L-Glutamate (R01090, EC 2.6.1.42). Catalysed by branched-chain amino acid aminotransferase: CEB94_08080, CEB94_28895.
Step 2: 4-Methyl-2-oxopentanoate + Enzyme N6-(lipoyl)lysine => [Dihydrolipoyllysine-residue (2-methylpropanoyl)transferase] S-(3-methylbutanoyl)dihydrolipoyllysine. 4-Methyl-2-oxopentanoate + Thiamin diphosphate <=> 3-Methyl-1-hydroxybutyl-ThPP + CO2 (R07601, EC 1.2.4.4). Catalysed by 2-oxoisovalerate dehydrogenase E1 component subunit alpha: pdhA (CEB94_20835), pdhA (CEB94_20905); 2-oxoisovalerate dehydrogenase E1 component subunit beta: CEB94_20910. Then: 3-Methyl-1-hydroxybutyl-ThPP + Enzyme N6-(lipoyl)lysine <=> [Dihydrolipoyllysine-residue (2-methylpropanoyl)transferase] S-(3-methylbutanoyl)dihydrolipoyllysine + Thiamin diphosphate (R07602, EC 1.2.4.4). Catalysed by 2-oxoisovalerate dehydrogenase E1 component subunit alpha: pdhA; 2-oxoisovalerate dehydrogenase E1 component subunit beta: CEB94_20910.
Step 3: [Dihydrolipoyllysine-residue (2-methylpropanoyl)transferase] S-(3-methylbutanoyl)dihydrolipoyllysine => 3-Methylbutanoyl-CoA + Enzyme N6-(dihydrolipoyl)lysine. 3-Methylbutanoyl-CoA + Enzyme N6-(dihydrolipoyl)lysine <=> CoA + [Dihydrolipoyllysine-residue (2-methylpropanoyl)transferase] S-(3-methylbutanoyl)dihydrolipoyllysine (R04097, EC 2.3.1.168). Catalysed by 2-oxoisovalerate dehydrogenase E2 component (dihydrolipoyl transacylase): CEB94_20845.
Step 4: Enzyme N6-(dihydrolipoyl)lysine => Enzyme N6-(lipoyl)lysine. Enzyme N6-(dihydrolipoyl)lysine + NAD+ <=> Enzyme N6-(lipoyl)lysine + NADH + H+ (R07618, EC 1.8.1.4). Catalysed by dihydrolipoyl dehydrogenase: lpdA (CEB94_11820).
Step 5: From the product of step 3: 3-Methylbutanoyl-CoA => 3-Methylcrotonyl-CoA. 3-Methylbutanoyl-CoA + FAD <=> 3-Methylcrotonyl-CoA + FADH2 (R04095, EC 1.3.8.7). Catalysed by acyl-CoA dehydrogenase: CEB94_08885, CEB94_31200.
Step 6: 3-Methylcrotonyl-CoA => 3-Methylglutaconyl-CoA. Reaction R04138.
Step 7: 3-Methylglutaconyl-CoA <=> (S)-3-Hydroxy-3-methylglutaryl-CoA. Reaction R02085.
Step 8: (S)-3-Hydroxy-3-methylglutaryl-CoA => Acetoacetate. (S)-3-Hydroxy-3-methylglutaryl-CoA <=> Acetyl-CoA + Acetoacetate (R01360, EC 4.1.3.4). Catalysed by hydroxymethylglutaryl-CoA lyase: CEB94_15235.

Reaction sequence 2 (genes listed for only part of it):
Step 1: Propanoyl-CoA => (S)-Methylmalonyl-CoA. Reaction R01859.
Step 2: (S)-Methylmalonyl-CoA <=> (R)-Methylmalonyl-CoA. (R)-Methylmalonyl-CoA <=> (S)-Methylmalonyl-CoA (R02765, EC 5.1.99.1). Catalysed by methylmalonyl-CoA/ethylmalonyl-CoA epimerase: mce (CEB94_28165).
Step 3: (R)-Methylmalonyl-CoA <=> Succinyl-CoA (R00833, EC 5.4.99.2). Catalysed by methylmalonyl-CoA mutase: CEB94_32565.

Further reactions:
  3-Methyl-2-oxobutanoic acid + Thiamin diphosphate => 2-Methyl-1-hydroxypropyl-ThPP. 3-Methyl-2-oxobutanoic acid + Thiamin diphosphate <=> 2-Methyl-1-hydroxypropyl-ThPP + CO2 (R07599, EC 1.2.4.4). Catalysed by 2-oxoisovalerate dehydrogenase E1 component subunit alpha: pdhA; 2-oxoisovalerate dehydrogenase E1 component subunit beta: CEB94_20910.
  2-Methyl-1-hydroxypropyl-ThPP + Enzyme N6-(lipoyl)lysine <=> [Dihydrolipoyllysine-residue (2-methylpropanoyl)transferase] S-(2-methylpropanoyl)dihydrolipoyllysine + Thiamin diphosphate (R07600, EC 1.2.4.4). Catalysed by 2-oxoisovalerate dehydrogenase E1 component subunit alpha: pdhA; 2-oxoisovalerate dehydrogenase E1 component subunit beta: CEB94_20910.
  (S)-3-Methyl-2-oxopentanoic acid + Thiamin diphosphate => 2-Methyl-1-hydroxybutyl-ThPP. (S)-3-Methyl-2-oxopentanoic acid + Thiamin diphosphate <=> 2-Methyl-1-hydroxybutyl-ThPP + CO2 (R07603, EC 1.2.4.4). Catalysed by 2-oxoisovalerate dehydrogenase E1 component subunit alpha: pdhA; 2-oxoisovalerate dehydrogenase E1 component subunit beta: CEB94_20910.
  Enzyme N6-(lipoyl)lysine + 2-Methyl-1-hydroxybutyl-ThPP => [Dihydrolipoyllysine-residue (2-methylpropanoyl)transferase] S-(2-methylbutanoyl)dihydrolipoyllysine + Thiamin diphosphate. 2-Methyl-1-hydroxybutyl-ThPP + Enzyme N6-(lipoyl)lysine <=> [Dihydrolipoyllysine-residue (2-methylpropanoyl)transferase] S-(2-methylbutanoyl)dihydrolipoyllysine + Thiamin diphosphate (R07604, EC 1.2.4.4). Catalysed by 2-oxoisovalerate dehydrogenase E1 component subunit alpha: pdhA; 2-oxoisovalerate dehydrogenase E1 component subunit beta: CEB94_20910.
  [Dihydrolipoyllysine-residue (2-methylpropanoyl)transferase] S-(2-methylbutanoyl)dihydrolipoyllysine => (S)-2-Methylbutanoyl-CoA + Enzyme N6-(dihydrolipoyl)lysine. (S)-2-Methylbutanoyl-CoA + Enzyme N6-(dihydrolipoyl)lysine <=> CoA + [Dihydrolipoyllysine-residue (2-methylpropanoyl)transferase] S-(2-methylbutanoyl)dihydrolipoyllysine (R03174, EC 2.3.1.168). Catalysed by 2-oxoisovalerate dehydrogenase E2 component (dihydrolipoyl transacylase): CEB94_20845.
  (S)-2-Methylbutanoyl-CoA => 2-Methylbut-2-enoyl-CoA. (S)-2-Methylbutanoyl-CoA + Acceptor <=> 2-Methylbut-2-enoyl-CoA + Reduced acceptor (R03172, EC 1.3.8.1, 1.3.8.7). Catalysed by butyryl-CoA dehydrogenase: CEB94_08950; acyl-CoA dehydrogenase: CEB94_08885, CEB94_31200.
  2-Methylbut-2-enoyl-CoA => (2S,3S)-3-Hydroxy-2-methylbutanoyl-CoA. (2S,3S)-3-Hydroxy-2-methylbutanoyl-CoA <=> 2-Methylbut-2-enoyl-CoA + H2O (R04204, EC 4.2.1.17). Catalysed by enoyl-CoA hydratase: CEB94_28520; 3-hydroxyacyl-CoA dehydrogenase / enoyl-CoA hydratase / 3-hydroxybutyryl-CoA epimerase: CEB94_35440.
  (2S,3S)-3-Hydroxy-2-methylbutanoyl-CoA <=> 2-Methylacetoacetyl-CoA. (2S,3S)-3-Hydroxy-2-methylbutanoyl-CoA + NAD+ <=> 2-Methylacetoacetyl-CoA + NADH + H+ (R04203, EC 1.1.1.35). Catalysed by 3-hydroxyacyl-CoA dehydrogenase / enoyl-CoA hydratase / 3-hydroxybutyryl-CoA epimerase: CEB94_35440.
  2-Methylacetoacetyl-CoA => Propanoyl-CoA + Acetyl-CoA. Propanoyl-CoA + Acetyl-CoA <=> CoA + 2-Methylacetoacetyl-CoA (R00927, EC 2.3.1.16). Catalysed by acetyl-CoA acyltransferase: CEB94_31465.
  Acetyl-CoA <=> Acetoacetyl-CoA. 2 Acetyl-CoA <=> CoA + Acetoacetyl-CoA (R00238, EC 2.3.1.16, 2.3.1.9). Catalysed by acetyl-CoA C-acetyltransferase: CEB94_03180, CEB94_10935, CEB94_12590, CEB94_16795, CEB94_23775, CEB94_28170, CEB94_35435; acetyl-CoA acyltransferase: CEB94_31465.
  [Dihydrolipoyllysine-residue (2-methylpropanoyl)transferase] S-(2-methylpropanoyl)dihydrolipoyllysine => 2-Methylpropanoyl-CoA + Enzyme N6-(dihydrolipoyl)lysine. 2-Methylpropanoyl-CoA + Enzyme N6-(dihydrolipoyl)lysine <=> CoA + [Dihydrolipoyllysine-residue (2-methylpropanoyl)transferase] S-(2-methylpropanoyl)dihydrolipoyllysine (R02662, EC 2.3.1.168). Catalysed by 2-oxoisovalerate dehydrogenase E2 component (dihydrolipoyl transacylase): CEB94_20845.
  2-Methylpropanoyl-CoA => 2-Methylprop-2-enoyl-CoA. 2-Methylpropanoyl-CoA + Acceptor <=> 2-Methylprop-2-enoyl-CoA + Reduced acceptor (R02661, EC 1.3.8.1, 1.3.8.7). Catalysed by butyryl-CoA dehydrogenase: CEB94_08950; acyl-CoA dehydrogenase: CEB94_08885, CEB94_31200.
  2-Methylprop-2-enoyl-CoA => (S)-3-Hydroxyisobutyryl-CoA. 2-Methylprop-2-enoyl-CoA + H2O <=> (S)-3-Hydroxyisobutyryl-CoA (R04224, EC 4.2.1.17). Catalysed by enoyl-CoA hydratase: CEB94_28520; 3-hydroxyacyl-CoA dehydrogenase / enoyl-CoA hydratase / 3-hydroxybutyryl-CoA epimerase: CEB94_35440.
  (S)-Methylmalonate semialdehyde => Methylmalonate. (S)-Methylmalonate semialdehyde + NAD+ + H2O <=> Methylmalonate + NADH + H+ (R03869, EC 1.2.1.3). Catalysed by aldehyde dehydrogenase (NAD+): CEB94_03745, CEB94_04525, CEB94_08980, CEB94_12530, CEB94_22845, CEB94_25795, CEB94_39985.
  3-Methylcrotonyl-CoA <=> 3-Hydroxyisovaleryl-CoA. 3-Hydroxyisovaleryl-CoA <=> 3-Methylcrotonyl-CoA + H2O (R04137, EC 4.2.1.17). Catalysed by enoyl-CoA hydratase: CEB94_28520; 3-hydroxyacyl-CoA dehydrogenase / enoyl-CoA hydratase / 3-hydroxybutyryl-CoA epimerase: CEB94_35440.
  Acetoacetate <=> Acetoacetyl-CoA. Succinyl-CoA + Acetoacetate <=> Succinate + Acetoacetyl-CoA (R00410, EC 2.8.3.5). Catalysed by 3-oxoacid CoA-transferase subunit A: CEB94_04255, CEB94_35300; 3-oxoacid CoA-transferase subunit B: CEB94_35295.
  Acetoacetate => Acetoacetyl-CoA. ATP + Acetoacetate + CoA <=> AMP + Diphosphate + Acetoacetyl-CoA (R01357, EC 6.2.1.16). Catalysed by acetoacetyl-CoA synthetase: CEB94_07235.
  L-Valine <=> 3-Methyl-2-oxobutanoic acid. L-Valine + 2-Oxoglutarate <=> 3-Methyl-2-oxobutanoic acid + L-Glutamate (R01214, EC 2.6.1.42). Catalysed by branched-chain amino acid aminotransferase: CEB94_08080, CEB94_28895.
  2-Methyl-3-oxopropanoate => Propanoyl-CoA. 2-Methyl-3-oxopropanoate + CoA + NAD+ <=> Propanoyl-CoA + CO2 + NADH + H+ (R00922, EC 1.2.1.27). Catalysed by malonate-semialdehyde dehydrogenase (acetylating) / methylmalonate-semialdehyde dehydrogenase: mmsA (CEB94_14955), mmsA (CEB94_35935).
  L-Isoleucine <=> (S)-3-Methyl-2-oxopentanoic acid. L-Isoleucine + 2-Oxoglutarate <=> (S)-3-Methyl-2-oxopentanoic acid + L-Glutamate (R02199, EC 2.6.1.42). Catalysed by branched-chain amino acid aminotransferase: CEB94_08080, CEB94_28895.
  L-3-Aminoisobutanoate <=> (S)-Methylmalonate semialdehyde. L-3-Aminoisobutanoate + 2-Oxoglutarate <=> (S)-Methylmalonate semialdehyde + L-Glutamate (R04188, EC 2.6.1.22). Catalysed by 4-aminobutyrate aminotransferase / (S)-3-amino-2-methylpropionate transaminase / 5-aminovalerate transaminase: gabT (CEB94_29715).

This pathway is Valine, leucine and isoleucine degradation - Streptomyces hawaiiensis.
KEGG pathway shaw00280
Class: Metabolism > Amino acid metabolism
